Thiamine metabolism - Companilactobacillus futsaii
KEGG pathway lft00730
Organism: Companilactobacillus futsaii (Prokaryotes > Bacteria > Bacilli > Companilactobacillus)
Projected from a reference pathway through KEGG orthologs, so not all of it need apply to this organism.
Class: Metabolism > Metabolism of cofactors and vitamins

Reactions
* Adenylyl-[sulfur-carrier protein] => Thiocarboxy-[sulfur-carrier protein]. [Enzyme]-S-sulfanylcysteine + Adenylyl-[sulfur-carrier protein] + Reduced acceptor <=> AMP + Thiocarboxy-[sulfur-carrier protein] + [Enzyme]-cysteine + Acceptor (R07461, EC 2.8.1.4). Catalysed by tRNA uracil 4-sulfurtransferase: thiI (FG051_07620).
* 4-Amino-2-methyl-5-(phosphooxymethyl)pyrimidine => 4-Amino-5-hydroxymethyl-2-methylpyrimidine diphosphate. ATP + 4-Amino-2-methyl-5-(phosphooxymethyl)pyrimidine <=> ADP + 4-Amino-5-hydroxymethyl-2-methylpyrimidine diphosphate (R04509, EC 2.7.4.7). Catalysed by hydroxymethylpyrimidine/phosphomethylpyrimidine kinase: thiD (FG051_11800), thiD (FG051_12505).
* Thiamin monophosphate => Thiamine. Thiamin monophosphate + H2O <=> Thiamine + Orthophosphate (R02135, EC 3.1.3.100). Catalysed by ribosome biogenesis GTPase / thiamine phosphate phosphatase: rsgA (FG051_04925).
* Thiamine => Thiamin diphosphate. ATP + Thiamine <=> AMP + Thiamin diphosphate (R00619, EC 2.7.6.2). Catalysed by thiamine pyrophosphokinase: FG051_04935.
* 4-Amino-5-hydroxymethyl-2-methylpyrimidine => 4-Amino-2-methyl-5-(phosphooxymethyl)pyrimidine. ATP + 4-Amino-5-hydroxymethyl-2-methylpyrimidine <=> ADP + 4-Amino-2-methyl-5-(phosphooxymethyl)pyrimidine (R03471, EC 2.7.1.49). Catalysed by hydroxymethylpyrimidine/phosphomethylpyrimidine kinase: thiD.
* Thiamin diphosphate => Thiamin monophosphate. Thiamin diphosphate + H2O <=> Thiamin monophosphate + Orthophosphate (R00615, EC 3.6.1.-). Catalysed by ribosome biogenesis GTPase / thiamine phosphate phosphatase: rsgA.
* Thiamin diphosphate => Thiamin triphosphate. Thiamin diphosphate + ADP <=> Thiamin triphosphate + AMP (R11319, EC 2.7.4.3). Catalysed by adenylate kinase: FG051_10055.
* D-Glyceraldehyde 3-phosphate + Pyruvate => 1-Deoxy-D-xylulose 5-phosphate. Pyruvate + D-Glyceraldehyde 3-phosphate <=> 1-Deoxy-D-xylulose 5-phosphate + CO2 (R05636, EC 2.2.1.7). Catalysed by 1-deoxy-D-xylulose-5-phosphate synthase: FG051_12635.
* [Enzyme]-cysteine + L-Cysteine => [Enzyme]-S-sulfanylcysteine. [Enzyme]-cysteine + L-Cysteine <=> [Enzyme]-S-sulfanylcysteine + L-Alanine (R07460, EC 2.8.1.7). Catalysed by cysteine desulfurase: FG051_07470, FG051_07625.
